A KEGG organism pathway
Organism: Panthera uncia (snow leopard) (Eukaryotes > Animals > Mammals > Carnivora)
Projected from a reference pathway through KEGG orthologs, so not all of it need apply to this organism.

## Interactions and regulation (reference wiring, genes placed by orthology)
  RAPGEF4/RAPGEF3 activates the complex of RAP1A/RAP1B + RASSF5/125925490 [RASSF5].
  The complex of RAP1A/RAP1B + RASSF5/125925490 [RASSF5] activates the complex of ITGB1 + ITGA4, the complex of ITGAL + ITGB2 and the complex of ITGAM + ITGB2.
  The complex of ITGAL + ITGB2 activates VAV3/VAV2/VAV1.
  The complex of ITGAL + ITGB2 acts indirectly on PTK2B.
  VAV3/VAV2/VAV1 activates RHOA.
  RHOA activates ROCK1/ROCK2.
  ROCK1/ROCK2 activates MYL2 group (MYL2, MYL5, MYL7, MYL9, MYL11, 125918395 [MYL10], 125918396 [MYL10], 125914431 [MYL12]).
  PTK2B acts indirectly on VAV3/VAV2/VAV1.
  VAV3/VAV2/VAV1 activates RAC2, CDC42/125928145 [CDC42] and RAC1.
  JAM3 binds the complex of ITGB2 + ITGAM.
  F11R binds the complex of ITGB2 + ITGAL.
  VCAM1 binds the complex of ITGB1 + ITGA4 and MSN/EZR.
  VCAM1 acts indirectly on PIK3CD group (PIK3CD, PIK3CB, PIK3CA, PIK3R3, PIK3R2, PIK3R1).
  MSN/EZR acts indirectly on ACTG1/ACTB.
  PIK3CD group acts indirectly on RAC1.
  RAC1 activates the complex of CYBB + 125916509 [CYBA] + NCF2 + NCF1 + NCF4.
  MSN/EZR binds ICAM1.
  ICAM1 binds the complex of ITGAL + ITGB2.
  ICAM1 activates PLCG1/PLCG2.
  ICAM1 acts indirectly on RHOA.
  RHOA acts indirectly on PTK2, PXN and BCAR1.
  ROCK1/ROCK2 activates MYL2 group by phosphorylation.
  MYL2 group activates ACTG1/ACTB.
  ACTG1/ACTB binds CTNNA3/CTNNA1/CTNNA2.
  CTNNA3/CTNNA1/CTNNA2 binds CTNNB1.
  THY1 binds the complex of ITGAM + ITGB2.
  THY1 inhibits ARHGAP35/ARHGAP5.
  ARHGAP35/ARHGAP5 inhibits RHOA.
  CXCL12 binds CXCR4.
  CXCR4 binds GNAI3/GNAI2/GNAI1.
  CXCR4 acts indirectly on PTK2B.
  GNAI3/GNAI2/GNAI1 activates PIK3CD group.
  PIK3CD group activates ITK/TXK.
  ITK/TXK activates VAV3/VAV2/VAV1.
  JAM2 binds the complex of ITGB1 + ITGA4.
  CD99/CD99L2 binds CD99/CD99L2.
  PECAM1 binds CTNNB1.
  PECAM1 dissociates from PECAM1.
  PRKCA/PRKCB/PRKCG acts indirectly on PTK2, PXN and BCAR1.
  RAP1A/RAP1B inhibits RHOA and SIPA1.
  RAP1A/RAP1B binds AFDN.
  CLDN25 group (CLDN25, CLDN19, CLDN5, CLDN16, CLDN1, CLDN18, CLDN11, CLDN14, CLDN8, CLDN17, CLDN23, CLDN9, CLDN6, CLDN4, CLDN3, CLDN15, CLDN12, CLDN34, CLDN2, CLDN10, CLDN20, OCLN, ESAM, 125916736 [CLDN], 125916738 [CLDN], 125924343 [CLDN], 125932333 [CLDN]) binds CLDN25 group.
  CDH5 binds CTNND1 and CTNNB1.
  CDH5 dissociates from CDH5.

## Genes
  ESAM (125908447): endothelial cell adhesion molecule [K06787]
  THY1 (125908911): thy-1 membrane glycoprotein [K06514]
  ACTN1 (125909407): alpha-actinin-1 isoform X1 [K05699]
  ARHGAP5 (125909589): rho GTPase-activating protein 5 isoform X1 [K13709]
  CLDN25 (125909689): putative claudin-25 [K06087]
  ITGA4 (125911511): integrin alpha-4 isoform X1 [K06483]
  RAPGEF4 (125911545): rap guanine nucleotide exchange factor 4 [K04351]
  CXCR4 (125911659): C-X-C chemokine receptor type 4 [K04189]
  SIPA1 (125912100): signal-induced proliferation-associated gene 1 [K08013]
  RAP1A (125912252): Ras-related protein Rap-1A [K04353]
  GNAI3 (125912291): guanine nucleotide-binding protein G(i) subunit alpha-3 [K04630]
  VAV3 (125912322): guanine nucleotide exchange factor VAV [K05730]
  VCAM1 (125912343): vascular cell adhesion protein 1 isoform X1 [K06527]
  CLDN19 (125912705): claudin-19 [K06087]
  CDC42 (125912993): cell division control protein 42 homolog isoform X1 [K04393]
  PIK3CD (125913143): LOW QUALITY PROTEIN: phosphatidylinositol 4,5-bisphosphate 3-kinase catalytic subunit delta isoform [K00922; EC 2.7.1.153]
  125913251: tyrosine-protein phosphatase non-receptor type 11-like [K07293; EC 3.1.3.48]
  PIK3R3 (125913493): phosphatidylinositol 3-kinase regulatory subunit gamma isoform X1 [K02649]
  PXN (125914105): paxillin [K05760]
  MYL2 (125914180): myosin regulatory light chain 2, ventricular\/cardiac muscle isoform [K10351]
  ROCK1 (125914402): rho-associated protein kinase 1 isoform X1 [K04514; EC 2.7.11.39]
  125914431: myosin regulatory light polypeptide 9 isoform X1 [K12757]
  PTPN11 (125914556): tyrosine-protein phosphatase non-receptor type 11 [K07293; EC 3.1.3.48]
  CLDN5 (125914904): claudin-5 [K06087]
  ARHGAP35 (125915320): rho GTPase-activating protein 35 [K05732]
  VASP (125915370): LOW QUALITY PROTEIN: vasodilator-stimulated phosphoprotein [K06274]
  ACTN4 (125915450): alpha-actinin-4 isoform X1 [K05699]
  PRKCG (125915497): protein kinase C gamma type isoform X1 [K19663; EC 2.7.11.13]
  PLCG2 (125916347): 1-phosphatidylinositol 4,5-bisphosphate phosphodiesterase gamma-2 isoform X1 [K05859; EC 3.1.4.11]
  CDH5 (125916389): cadherin-5 isoform X1 [K06533]
  BCAR1 (125916426): breast cancer anti-estrogen resistance 1 [K05726]
  125916509: cytochrome b-245 light chain isoform X1 [K08009]
  125916736: claudin-7 [K06087]
  125916738: claudin-7 [K06087]
  125918162: 72 kDa type IV collagenase [K01398; EC 3.4.24.24]
  125918164: 72 kDa type IV collagenase [K01398; EC 3.4.24.24]
  125918395: myosin regulatory light chain 10-like [K12756]
  125918396: myosin regulatory light chain 10-like [K12756]
  ITGB1 (125918681): integrin beta-1 isoform X1 [K05719]
  RAPGEF3 (125919002): Rap guanine nucleotide exchange factor 3 [K08014]
  RAP1B (125919321): ras-related protein Rap-1b [K07836]
  NCF4 (125919557): neutrophil cytosol factor 4 [K08012]
  RAC2 (125919577): Ras-related C3 botulinum toxin substrate 2 [K07860]
  MAPK12 (125919741): mitogen-activated protein kinase 12 [K04441; EC 2.7.11.24]
  MAPK11 (125919935): mitogen-activated protein kinase 11 [K04441; EC 2.7.11.24]
  ITGB2 (125920659): integrin beta-2 [K06464]
  CLDN16 (125921085): LOW QUALITY PROTEIN: claudin-16 [K06087]
  CLDN1 (125921086): claudin-1 [K06087]
  PIK3CB (125921289): phosphatidylinositol 4,5-bisphosphate 3-kinase catalytic subunit beta isoform isoform X1 [K00922; EC 2.7.1.153]
  CLDN18 (125921302): claudin-18 [K06087]
  CTNNB1 (125921400): catenin beta 1 [K02105]
  JAM2 (125921724): junctional adhesion molecule B isoform X1 [K06735]
  PIK3CA (125921850): phosphatidylinositol 4,5-bisphosphate 3-kinase catalytic subunit alpha isoform [K00922; EC 2.7.1.153]
  CLDN11 (125921897): claudin-11 [K06087]
  CLDN14 (125922059): claudin-14 [K06087]
  CLDN8 (125922085): claudin-8 [K06087]
  CLDN17 (125922087): claudin-17 [K06087]
  VAV2 (125922995): guanine nucleotide exchange factor VAV [K05730]
  CLDN23 (125923403): claudin-23 [K06087]
  MYL5 (125923544): myosin light chain 5 [K12753]
  RHOH (125923588): Ras homolog gene family, member H [K07873]
  TXK (125923609): tyrosine-protein kinase TXK isoform X1 [K08016; EC 2.7.10.2]
  PTK2B (125923801): protein-tyrosine kinase 2-beta isoform X1 [K05871; EC 2.7.10.2]
  125924343: claudin-7-like [K06087]
  PTK2 (125924709): focal adhesion kinase 1 isoform X1 [K05725; EC 2.7.10.2]
  NCF2 (125925239): neutrophil cytosol factor 2 [K08010]
  RASSF5 (125925489): Ras association domain-containing protein 5 [K08015]
  125925490: Ras association domain-containing protein 5 [K08015]
  F11R (125925591): junctional adhesion molecule A [K06089]
  ACTG1 (125926261): actin, cytoplasmic 2 [K05692]
  CLDN9 (125927213): claudin-9 [K06087]
  CLDN6 (125927216): LOW QUALITY PROTEIN: claudin-6 [K06087]
  PECAM1 (125927362): platelet endothelial cell adhesion molecule isoform X1 [K06471]
  PRKCA (125927372): protein kinase C alpha type [K02677; EC 2.7.11.13]
  PRKCB (125927972): protein kinase C beta type isoform X1 [K19662; EC 2.7.11.13]
  MYL11 (125928074): myosin regulatory light chain 11 [K12758]
  ITGAL (125928080): integrin alpha-L isoform X1 [K05718]
  ITGAM (125928124): integrin alpha-M isoform X1 [K06461]
  125928145: cell division control protein 42 homolog [K04393]
  NCF1 (125928167): neutrophil cytosol factor 1 isoform X1 [K08011]
  CLDN4 (125928181): claudin-4 [K06087]
  CLDN3 (125928182): claudin-3 [K06087]
  CLDN15 (125928209): claudin-15 [K06087]
  RAC1 (125928294): ras-related C3 botulinum toxin substrate 1 isoform X1 [K04392]
  ACTB (125928308): actin, cytoplasmic 1 [K05692]
  VAV1 (125928936): guanine nucleotide exchange factor VAV [K05730]
  PIK3R2 (125929237): phosphatidylinositol 3-kinase regulatory subunit beta isoform X1 [K02649]
  RHOA (125929348): transforming protein RhoA [K04513]
  GNAI2 (125929389): guanine nucleotide-binding protein G(i) subunit alpha-2 [K04630]
  MYL7 (125929734): myosin regulatory light chain 2, atrial isoform [K12754]
  GNAI1 (125929845): guanine nucleotide-binding protein G(i) subunit alpha-1 [K04630]
  CLDN12 (125929895): claudin-12 [K06087]
  ICAM1 (125930551): intercellular adhesion molecule 1 isoform X1 [K06490]
  CD99 (125931455): CD99 antigen isoform X1 [K06520]
  CYBB (125931598): cytochrome b-245 heavy chain [K21421; EC 1.-.-.-]
  MSN (125931712): moesin [K05763]
  CD99L2 (125932048): CD99 antigen-like protein 2 [K06520]
  CLDN34 (125932128): claudin-34 isoform X1 [K06087]
  CLDN2 (125932234): claudin-2 [K06087]
  125932333: putative claudin-24 [K06087]
  CTNNA3 (125933262): catenin alpha-3 isoform X1 [K05691]
  VCL (125933295): vinculin isoform X1 [K05700]
  CXCL12 (125933365): stromal cell-derived factor 1 isoform X1 [K10031]
  CTNND1 (125933395): catenin (cadherin-associated protein), delta 1 [K05690]
  CLDN10 (125933914): claudin-10 isoform X1 [K06087]
  ITK (125934499): tyrosine-protein kinase ITK/TSK [K07363; EC 2.7.10.2]
  CTNNA1 (125935555): catenin alpha-1 isoform X1 [K05691]
  PIK3R1 (125935698): phosphatidylinositol 3-kinase regulatory subunit alpha isoform X1 [K02649]
  OCLN (125935714): occludin [K06088]
  MMP9 (125936519): matrix metalloproteinase-9 [K01403; EC 3.4.24.35]
  PLCG1 (125936595): 1-phosphatidylinositol 4,5-bisphosphate phosphodiesterase gamma-1 isoform X1 [K01116; EC 3.1.4.11]
  MYL9 (125936652): myosin regulatory light polypeptide 9 [K12755]
  CTNNA2 (125937157): catenin alpha-2 isoform X1 [K05691]
  ROCK2 (125937677): rho-associated protein kinase 2 [K17388; EC 2.7.11.39]
  MAPK13 (125937867): mitogen-activated protein kinase 13 [K04441; EC 2.7.11.24]
  MAPK14 (125937868): mitogen-activated protein kinase 14 isoform X1 [K04441; EC 2.7.11.24]
  CLDN20 (125938071): claudin-20 [K06087]
  JAM3 (125938727): junctional adhesion molecule 3 [K06785]
  EZR (125939011): ezrin isoform X1 [K08007]
  AFDN (125939064): afadin [K05702]

## Compounds on the reference map, across all species
Hydrogen peroxide; Calcium cation; 3',5'-Cyclic AMP; 1-Phosphatidyl-D-myo-inositol 4,5-bisphosphate

This pathway is Leukocyte transendothelial migration - Panthera uncia (snow leopard).
KEGG pathway puc04670
Class: Organismal Systems > Immune system

Leukocyte migaration from the blood into tissues is vital for immune surveillance and inflammation. During this diapedesis of leukocytes, the leukocytes bind to endothelial cell adhesion molecules (CAM) and then migrate across the vascular endothelium. A leukocyte adherent to CAMs on the endothelial cells moves forward by leading-edge protrusion and retraction of its tail. In this process, alphaL /beta2 integrin activates through Vav1, RhoA, which subsequently activates the kinase p160ROCK. ROCK activation leads to MLC phosphorylation, resulting in retraction of the actin cytoskeleton. Moreover, Leukocytes activate endothelial cell signals that stimulate endothelial cell retraction during localized dissociation of the endothelial cell junctions. ICAM-1-mediated signals activate an endothelial cell calcium flux and PKC, which are required for ICAM-1 dependent leukocyte migration. VCAM-1 is involved in the opening of the "endothelial passage" through which leukocytes can extravasate. In this regard, VCAM-1 ligation induces NADPH oxidase activation and the production of reactive oxygen species (ROS) in a Rac-mediated manner, with subsequent activation of matrix metallopoteinases and loss of VE-cadherin-mediated adhesion.

## Related pathways
  Cell adhesion molecule (CAM) interaction; Regulation of actin cytoskeleton
